Cysteine and methionine metabolism - Microbacterium schleiferi
KEGG pathway msf00270
Organism: Microbacterium schleiferi (Prokaryotes > Bacteria > Actinomycetota > Microbacterium)
Projected from a reference pathway through KEGG orthologs, so not all of it need apply to this organism.
Class: Metabolism > Amino acid metabolism

Cysteine and methionine are sulfur-containing amino acids. Cysteine is synthesized from serine through different pathways in different organism groups. In bacteria and plants, cysteine is converted from serine (via acetylserine) by transfer of hydrogen sulfide. In animals, methionine-derived homocysteine is used as sulfur source and its condensation product with serine (cystathionine) is converted to cysteine. Cysteine is metabolized to pyruvate in multiple routes. Methionine is an essential amino acid, which animals cannot synthesize. In bacteria and plants, methionine is synthesized from aspartate. S-Adenosylmethionine (SAM), synthesized from methionine and ATP, is a methyl group donor in many important transfer reactions including DNA methylation for regulation of gene expression. SAM may also be used to regenerate methionine in the methionine salvage pathway.

## Cysteine biosynthesis, serine => cysteine (module M00021, complete in this genome)
1. L-Serine <=> O-Acetyl-L-serine. L-Serine + Acetyl-CoA <=> O-Acetyl-L-serine + CoA (R00586, EC 2.3.1.30). Catalysed by serine O-acetyltransferase: cysE (IT882_04480).
2. O-Acetyl-L-serine + Hydrogen sulfide => L-Cysteine. O-Acetyl-L-serine + Hydrogen sulfide <=> L-Cysteine + Acetate (R00897, EC 2.5.1.47). Catalysed by cysteine synthase: cysK (IT882_04485).

## Methionine biosynthesis, aspartate => homoserine => methionine (module M00017, partly present)
1. L-Aspartate => 4-Phospho-L-aspartate. ATP + L-Aspartate <=> ADP + 4-Phospho-L-aspartate (R00480, EC 2.7.2.4). Catalysed by aspartate kinase: IT882_12350.
2. 4-Phospho-L-aspartate => L-Aspartate 4-semialdehyde. L-Aspartate 4-semialdehyde + Orthophosphate + NADP+ <=> 4-Phospho-L-aspartate + NADPH + H+ (R02291, EC 1.2.1.11). Catalysed by aspartate-semialdehyde dehydrogenase: IT882_12340.
3. L-Aspartate 4-semialdehyde <=> L-Homoserine. L-Homoserine + NAD+ <=> L-Aspartate 4-semialdehyde + NADH + H+ (R01773, EC 1.1.1.3). Catalysed by homoserine dehydrogenase: IT882_04190. Alternatively: L-Homoserine + NADP+ <=> L-Aspartate 4-semialdehyde + NADPH + H+ (R01775, EC 1.1.1.3). Catalysed by homoserine dehydrogenase: IT882_04190.
4. L-Homoserine <=> O-Succinyl-L-homoserine. Succinyl-CoA + L-Homoserine <=> CoA + O-Succinyl-L-homoserine (R01777, EC 2.3.1.46). Catalysed by homoserine O-acetyltransferase/O-succinyltransferase: IT882_04025.
5. O-Succinyl-L-homoserine => L-Cystathionine. Reaction R03260. No gene is listed for this step.
6. From the product of step 3: L-Homoserine => O-Phospho-L-homoserine. ATP + L-Homoserine <=> ADP + O-Phospho-L-homoserine (R01771, EC 2.7.1.39). Catalysed by homoserine kinase: IT882_04200.
7. O-Phospho-L-homoserine => L-Cystathionine. Reaction R13363. No gene is listed for this step.
8. L-Cystathionine => L-Homocysteine. Reaction R01286. No gene is listed for this step.
9. L-Homocysteine => L-Methionine. 5-Methyltetrahydropteroyltri-L-glutamate + L-Homocysteine <=> Tetrahydropteroyltri-L-glutamate + L-Methionine (R04405, EC 2.1.1.14). Catalysed by 5-methyltetrahydropteroyltriglutamate--homocysteine methyltransferase: IT882_01475.

## Further reactions
- 5'-Methylthioadenosine => 5-Methylthio-D-ribose. 5'-Methylthioadenosine + H2O <=> Adenine + 5-Methylthio-D-ribose (R01401, EC 3.2.2.9). Catalysed by adenosylhomocysteine nucleosidase: IT882_13040, IT882_13705.
- S-Adenosyl-L-homocysteine => S-Ribosyl-L-homocysteine. S-Adenosyl-L-homocysteine + H2O <=> S-Ribosyl-L-homocysteine + Adenine (R00194, EC 3.2.2.9). Catalysed by adenosylhomocysteine nucleosidase: IT882_13040, IT882_13705.
- S-Adenosyl-L-methionine => S-Adenosyl-L-homocysteine. S-Adenosyl-L-methionine + DNA cytosine <=> S-Adenosyl-L-homocysteine + 5-Methylcytosine in DNA (R04858, EC 2.1.1.37). Catalysed by DNA (cytosine-5)-methyltransferase 1: IT882_05725.
- Methanethiol => L-Methionine. O-Acetyl-L-homoserine + Methanethiol <=> L-Methionine + Acetate (R00651, EC 2.5.1.49). Catalysed by O-acetylhomoserine (thiol)-lyase: IT882_04030.
- 5'-Methylthioadenosine => 5'-S-Methyl-5'-thioinosine. 5'-Methylthioadenosine + H2O <=> 5'-S-Methyl-5'-thioinosine + Ammonia (R09660, EC 3.5.4.31). Catalysed by 5-methylthioadenosine/S-adenosylhomocysteine deaminase: IT882_09450, IT882_11965, IT882_01260.
- S-Inosyl-L-homocysteine => S-Adenosyl-L-homocysteine. S-Adenosyl-L-homocysteine + H2O <=> S-Inosyl-L-homocysteine + Ammonia (R00193, EC 3.5.4.28). Catalysed by 5-methylthioadenosine/S-adenosylhomocysteine deaminase: IT882_09450, IT882_11965, IT882_01260.
- L-Homoserine => O-Acetyl-L-homoserine. Acetyl-CoA + L-Homoserine <=> CoA + O-Acetyl-L-homoserine (R01776, EC 2.3.1.31). Catalysed by homoserine O-acetyltransferase/O-succinyltransferase: IT882_04025.
- O-Acetyl-L-homoserine => L-Homocysteine. O-Acetyl-L-homoserine + Hydrogen sulfide <=> L-Homocysteine + Acetate (R01287, EC 2.5.1.49). Catalysed by O-acetylhomoserine (thiol)-lyase: IT882_04030.
- O-Acetyl-L-homoserine => L-Homocysteine. O-Acetyl-L-homoserine + Thiosulfate + Thioredoxin + H+ <=> L-Homocysteine + Sulfite + Thioredoxin disulfide + Acetate (R02026). Catalysed by O-acetylhomoserine (thiol)-lyase: IT882_04030.
- 2-Oxobutanoate <=> (S)-2-Aminobutanoate. (S)-2-Aminobutanoate + 2-Oxoglutarate <=> 2-Oxobutanoate + L-Glutamate (R10991, EC 2.6.1.42). Catalysed by branched-chain amino acid aminotransferase: IT882_09670.
- 3-Sulfino-L-alanine => 3-Sulfinylpyruvate. 3-Sulfino-L-alanine + 2-Oxoglutarate <=> 3-Sulfinylpyruvate + L-Glutamate (R02619, EC 2.6.1.1). Catalysed by aspartate aminotransferase: IT882_12805.
- Mercaptopyruvate => 3-Mercaptolactate. 3-Mercaptolactate + NAD+ <=> Mercaptopyruvate + NADH + H+ (R03104, EC 1.1.1.27). Catalysed by L-lactate dehydrogenase: IT882_01320.
- Mercaptopyruvate => Pyruvate. Mercaptopyruvate + Thioredoxin <=> Hydrogen sulfide + Pyruvate + Thioredoxin disulfide (R03105, EC 2.8.1.2). Catalysed by thiosulfate/3-mercaptopyruvate sulfurtransferase: IT882_09890.
- L-Cysteine <=> Mercaptopyruvate. L-Cysteine + 2-Oxoglutarate <=> Mercaptopyruvate + Glutamate (R00896, EC 2.6.1.1). Catalysed by aspartate aminotransferase: IT882_12805.
- L-Cysteate <=> 3-Sulfopyruvate. L-Cysteate + 2-Oxoglutarate <=> 3-Sulfopyruvate + L-Glutamate (R02433, EC 2.6.1.1). Catalysed by aspartate aminotransferase: IT882_12805.
- O-Phospho-L-serine <=> 3-Phosphonooxypyruvate. O-Phospho-L-serine + 2-Oxoglutarate <=> 3-Phosphonooxypyruvate + L-Glutamate (R04173, EC 2.6.1.52). Catalysed by phosphoserine aminotransferase: IT882_11790.
- 3-Phosphonooxypyruvate <=> 3-Phospho-D-glycerate. 3-Phospho-D-glycerate + NAD+ <=> 3-Phosphonooxypyruvate + NADH + H+ (R01513, EC 1.1.1.95). Catalysed by D-3-phosphoglycerate dehydrogenase / 2-oxoglutarate reductase: IT882_09690.
- O-Phospho-L-serine => L-Cysteine. O-Phospho-L-serine + Hydrogen sulfide <=> L-Cysteine + Orthophosphate (R07274, EC 2.5.1.47). Catalysed by cysteine synthase: cysK.
- 1-Aminocyclopropane-1-carboxylate => 2-Oxobutanoate. 1-Aminocyclopropane-1-carboxylate + H2O <=> 2-Oxobutanoate + Ammonia (R00997, EC 3.5.99.7). Catalysed by 1-aminocyclopropane-1-carboxylate deaminase: IT882_04655.

## Modules complete in this genome
- Cysteine biosynthesis, serine => cysteine (M00021)
